UMP biosynthesis via de novo pathway in Daejeonella lutea

Class: Pyrimidine metabolism. Proteins placed by automatic annotation (unreviewed entries).

Sub-pathway: (S)-dihydroorotate from bicarbonate
Step 1 of 3: carbamoyl-phosphate synthase (glutamine-hydrolyzing) (EC 6.3.5.5); glutaminase (EC 3.5.1.2). Genes: carA (SAMN05661099_1717, A0A1T5BYN1)
  hydrogencarbonate + L-glutamine + 2 ATP + H2O = carbamoyl phosphate + L-glutamate + 2 ADP + phosphate + 2 H(+) [RHEA:18633]
  L-glutamine + H2O = L-glutamate + NH4(+) [RHEA:15889]
Step 2 of 3: aspartate carbamoyltransferase (EC 2.1.3.2). Genes: pyrB (SAMN05661099_0213, A0A1T5A1S7)
  carbamoyl phosphate + L-aspartate = N-carbamoyl-L-aspartate + phosphate + H(+) [RHEA:20013]

Sub-pathway: orotate from (S)-dihydroorotate (quinone route)
Step 1 of 1: dihydroorotate dehydrogenase (quinone) (EC 1.3.5.2). Genes: pyrD (SAMN05661099_0271, A0A1T5A398)
  (S)-dihydroorotate + a quinone = orotate + a quinol [RHEA:30187]

Sub-pathway: UMP from orotate
Step 1 of 2: orotate phosphoribosyltransferase (EC 2.4.2.10). Genes: pyrE (SAMN05661099_3431, A0A1T5F5H8)
  orotidine 5'-phosphate + diphosphate = orotate + 5-phospho-alpha-D-ribose 1-diphosphate [RHEA:10380]
Step 2 of 2: orotidine-5'-phosphate decarboxylase (EC 4.1.1.23). Genes: SAMN05661099_1042 (A0A1T5AUZ9)
  orotidine 5'-phosphate + H(+) = UMP + CO2 [RHEA:11596]
